Protein modification > phosphorylation > protein dual-specifity phosphatase families > MAP-kinase phosphatase
Miscanthus sinensis, MapMan bin assignment (PLAZA 5.0)

Identifier: 18.4.27.1
Parent bin: Protein modification > phosphorylation > protein dual-specifity phosphatase families

Genes assigned to this bin (10):
- Misin05G150600
- Misin07G468400
- Misin09G013300
- Misin05G137700
- Misin06G142000
- Misin18G127000
- Misin10G031100
- Misin02G131300
- MisinT484700
- Misin19G133600
